Lysine metabolism in Catonella morbi ATCC 51271
Subsystem of AGORA2 Catonella morbi ATCC 51271, a genome-scale metabolic model of Catonella morbi ATCC 51271, version 2.01. It holds 4 reactions and 3 genes.

1. diaminopimelate epimerase, EC 5.1.1.7
   LL-2,6-Diaminoheptanedioate <=> meso-2,6-Diaminoheptanedioate  (cytosol)
   Genes: GCWU000282_RS08505

2. diaminopimelate decarboxylase, EC 4.1.1.20
   meso-2,6-Diaminoheptanedioate + H+ => CO2 + L-lysine  (cytosol)
   Genes: GCWU000282_RS14765

3. lysine decarboxylase, EC 4.1.1.18
   H+ + L-lysine => 1,5-Diaminopentane + CO2  (cytosol)
   Genes: GCWU000282_RS03865

4. L-2-Amino-6-oxopimelate conversion to 2,3,4,5-Tetrahydrodipicolinate (spontaneous)
   L-2-Amino-6-oxopimelate => H2O + H+ + 2,3,4,5-Tetrahydrodipicolinate  (cytosol)

Genes: GCWU000282_RS14765, GCWU000282_RS08505, GCWU000282_RS03865